A KEGG organism pathway
Organism: Geobacillus zalihae (Prokaryotes > Bacteria > Bacilli > Geobacillus)
Genes are placed on KEGG's reference pathway by orthology. The organism may not use every step.

[Reaction sequence 1 (genes listed for only part of it)]
(1) D-Glucose 1-phosphate => UDP-glucose. UTP + D-Glucose 1-phosphate <=> Diphosphate + UDP-glucose (R00289, EC 2.7.7.9). Catalysed by UTP--glucose-1-phosphate uridylyltransferase: galU (IC807_12395), galU (IC807_12640).
(2) UDP-glucose => Amylose. Reaction R00292. No gene is listed for this step.
(3) From the substrate of step 1: D-Glucose 1-phosphate => ADP-glucose. ATP + D-Glucose 1-phosphate <=> Diphosphate + ADP-glucose (R00948, EC 2.7.7.27). Catalysed by glucose-1-phosphate adenylyltransferase: IC807_10570, IC807_10575.
(4) ADP-glucose => Amylose. ADP-glucose + Amylose <=> ADP + Amylose (R02421, EC 2.4.1.21). Catalysed by starch synthase: glgA (IC807_10565).
(5) Amylose <=> Starch (R02110, EC 2.4.1.18). Catalysed by 1,4-alpha-glucan branching enzyme: glgB (IC807_10580).

[Reaction sequence 2]
(1) Starch => D-Glucose 1-phosphate. Starch + Orthophosphate <=> Amylose + D-Glucose 1-phosphate (R02111, EC 2.4.1.1). Catalysed by glycogen phosphorylase: IC807_10560; pullulanase: pulA (IC807_10305).
(2) D-Glucose 1-phosphate <=> D-Glucose 6-phosphate (R08639, EC 5.4.2.2). Catalysed by phosphoglucomutase: IC807_16390; phosphomannomutase / phosphoglucomutase: IC807_15510.

[Further reactions]
* D-Glucose => D-Glucose 6-phosphate. ATP + D-Glucose <=> ADP + D-Glucose 6-phosphate (R00299, EC 2.7.1.2). Catalysed by glucokinase: IC807_08370.
* D-Glucose 6-phosphate <=> D-Fructose 6-phosphate (R00771, EC 5.3.1.9). Catalysed by glucose-6-phosphate isomerase: IC807_06425, IC807_10785.
* alpha,alpha'-Trehalose 6-phosphate => D-Glucose + D-Glucose 6-phosphate. H2O + alpha,alpha'-Trehalose 6-phosphate <=> D-Glucose + D-Glucose 6-phosphate (R00837, EC 3.2.1.93). Catalysed by trehalose-6-phosphate hydrolase: treC (IC807_04830).
* alpha,alpha-Trehalose => alpha,alpha'-Trehalose 6-phosphate. alpha,alpha-Trehalose + Protein N(pi)-phospho-L-histidine <=> alpha,alpha'-Trehalose 6-phosphate + Protein histidine (R02780, EC 2.7.1.201). Catalysed by sugar PTS system EIIA component: IC807_13215; trehalose PTS system EIIBC or EIIBCA component: treP (IC807_04835).
* Cellobiose => 6-Phospho-beta-D-glucosyl-(1,4)-D-glucose. Protein N(pi)-phospho-L-histidine + Cellobiose <=> Protein histidine + 6-Phospho-beta-D-glucosyl-(1,4)-D-glucose (R11172, EC 2.7.1.205). Catalysed by cellobiose PTS system EIIA component: IC807_05475; cellobiose PTS system EIIB component: IC807_05480; cellobiose PTS system EIIC component: celB (IC807_05470).
* 6-Phospho-beta-D-glucosyl-(1,4)-D-glucose => D-Glucose 6-phosphate + D-Glucose. 6-Phospho-beta-D-glucosyl-(1,4)-D-glucose + H2O <=> D-Glucose + D-Glucose 6-phosphate (R00839, EC 3.2.1.86). Catalysed by 6-phospho-beta-glucosidase: IC807_12170; 6-phospho-beta-glucosidase: IC807_00300, IC807_05465, IC807_07785, ascB (IC807_09660).
* Starch <=> Dextrin + Maltose (R02112, EC 3.2.1.133). Catalysed by cyclomaltodextrinase / maltogenic alpha-amylase / neopullulanase: IC807_17065.
* Maltose => D-Glucose. Maltose + H2O <=> 2 D-Glucose (R00028, EC 3.2.1.20). Catalysed by alpha-glucosidase: IC807_16625.
* Maltose => Maltose 6'-phosphate. Protein N(pi)-phospho-L-histidine + Maltose <=> Protein histidine + Maltose 6'-phosphate (R04111, EC 2.7.1.208). Catalysed by sugar PTS system EIIA component: IC807_13215.
* Cyclomaltodextrin => Maltodextrin. Cyclomaltodextrin + H2O <=> Maltodextrin (R03122, EC 3.2.1.54). Catalysed by cyclomaltodextrinase / maltogenic alpha-amylase / neopullulanase: IC807_17065.
* Maltodextrin => Maltose. Maltodextrin + H2O <=> Maltose (R11262, EC 3.2.1.133). Catalysed by cyclomaltodextrinase / maltogenic alpha-amylase / neopullulanase: IC807_17065.
* Sucrose => D-Glucose + D-Fructose. Sucrose + H2O <=> D-Fructose + D-Glucose (R00801, EC 3.2.1.20, 3.2.1.26). Catalysed by alpha-glucosidase: IC807_16625; beta-fructofuranosidase: IC807_13200.
* D-Fructose => D-Fructose 6-phosphate. ATP + D-Fructose <=> ADP + D-Fructose 6-phosphate (R00760, EC 2.7.1.4). Catalysed by fructokinase: IC807_12085.
* Sucrose => Sucrose 6-phosphate. Sucrose + Protein N(pi)-phospho-L-histidine <=> Sucrose 6-phosphate + Protein histidine (R00811, EC 2.7.1.211). Catalysed by sucrose PTS system EIIBCA or EIIBC component: IC807_13205.
* Sucrose 6-phosphate => D-Fructose + D-Glucose 6-phosphate. Sucrose 6-phosphate + H2O <=> D-Fructose + D-Glucose 6-phosphate (R03921, EC 3.2.1.26). Catalysed by beta-fructofuranosidase: IC807_13200.

The pathway described above: Starch and sucrose metabolism - Geobacillus zalihae
KEGG pathway gza00500
Class: Metabolism > Carbohydrate metabolism

[Modules complete in this genome]
* Glycogen biosynthesis, glucose-1P => glycogen/starch (M00854)
